Glutathione metabolism - Prevotella dentalis
KEGG pathway pdt00480
Organism: Prevotella dentalis (Prokaryotes > Bacteria > Bacteroidota > Prevotella)
The steps and any description are KEGG's general ones. This genome's genes are matched to them by orthology.
Class: Metabolism > Metabolism of other amino acids

Reactions
  Glutathione => Glutathione disulfide. Hydrogen peroxide + 2 Glutathione <=> Glutathione disulfide + 2 H2O (R00274, EC 1.11.1.9). Catalysed by glutathione peroxidase: Prede_0433, Prede_0766.
  Cys-Gly => Glycine + L-Cysteine. Cys-Gly + H2O <=> L-Cysteine + Glycine (R00899, EC 3.4.13.-). Catalysed by dipeptidase D: Prede_0324, Prede_2270.
  R-S-Cysteinylglycine => S-Substituted L-cysteine + Glycine. R-S-Cysteinylglycine + H2O <=> S-Substituted L-cysteine + Glycine (R04951, EC 3.4.13.-). Catalysed by dipeptidase D: Prede_0324, Prede_2270.
  NADP+ => NADPH. Isocitrate + NADP+ <=> 2-Oxoglutarate + CO2 + NADPH + H+ (R00267, EC 1.1.1.42). Catalysed by isocitrate dehydrogenase: Prede_1103.
